Pathway: ABC transporters - Novosphingobium sp. PP1Y
KEGG pathway npp02010
Organism: Novosphingobium sp. PP1Y (Prokaryotes > Bacteria > Alphaproteobacteria > Novosphingobium)
The steps and any description are KEGG's general ones. This genome's genes are matched to them by orthology.
Class: Environmental Information Processing > Membrane transport

Interactions and regulation (reference wiring, genes placed by orthology)
* Orthophosphate is linked to the complex of PP1Y_AT7029 [pstB] + PP1Y_AT7023 [pstA] + PP1Y_AT7012 [pstC] + PP1Y_AT7004 [pstS] (relation type not given).
* Nitrate/Nitrite/Cyanate is linked to the complex of PP1Y_AT9905 [nrtC] + PP1Y_AT9898 [nrtB] + PP1Y_AT9887 [nrtA] (relation type not given).
* Capsular polysaccharide is linked to the complex of PP1Y_Lpl754 [kpsM] + PP1Y_Lpl745 [kpsT] + PP1Y_Lpl762 [kpsE] (relation type not given).
* Molybdate is linked to the complex of PP1Y_AT21414 [modC] + PP1Y_AT21420 [modB] + PP1Y_AT21425 [modA] (relation type not given).
* Lipoprotein is linked to the complex of PP1Y_AT30477 [lolD]/PP1Y_Mpl5870 [lolD] + PP1Y_AT30481 [lolC_E_F]/PP1Y_Mpl5856 [lolC_E_F] (relation type not given).
* Lipopolysaccharide is linked to the complex of PP1Y_AT34631 [lptB] + PP1Y_AT8858 [lptG] + PP1Y_AT8850 [lptF] (relation type not given).
* Heme is linked to the complex of PP1Y_AT7298 [ccmA] + PP1Y_AT7294 [ccmB] + PP1Y_AT14237 [ccmC] (relation type not given).
* L-Valine/L-Leucine/L-Isoleucine is linked to the complex of PP1Y_Mpl11264 [livG] + PP1Y_Mpl11289 [livH] + PP1Y_Mpl11295 [livK] (relation type not given).
* Urea is linked to the complex of PP1Y_Mpl10556 [urtE] + PP1Y_Mpl10564 [urtD] + PP1Y_Mpl10573 [urtC] + PP1Y_Mpl10582 [urtB] + PP1Y_Mpl10589 [urtA] (relation type not given).
* Phospholipid is linked to the complex of PP1Y_AT18903 [mlaF] + PP1Y_AT18901 [mlaE] + PP1Y_AT18912 [mlaD] (relation type not given).

Genes
* PP1Y_AT9887: histidine kinase [K15576]
* PP1Y_AT9898: sulfonate/nitrate/taurine transport system permease protein [K15577]
* PP1Y_AT9905: ATPase components of various ABC-type transport systems [K15578; EC 7.3.2.4]
* PP1Y_AT21425: molybdate transport system substrate-binding protein [K02020]
* PP1Y_AT21420: molybdate transport system permease protein [K02018]
* PP1Y_AT21414: molybdate transport system ATP-binding protein [K02017; EC 7.3.2.5]
* PP1Y_AT18912: putative ABC transport system substrate-binding protein [K02067]
* PP1Y_AT18901: putative ABC transport system permease protein [K02066]
* PP1Y_AT18903: putative ABC transport system ATP-binding protein [K02065]
* PP1Y_AT7004: phosphate transport system substrate-binding protein [K02040]
* PP1Y_AT7012: phosphate transport system permease protein [K02037]
* PP1Y_AT7023: phosphate transport system permease protein [K02038]
* PP1Y_AT7029: phosphate transport system ATP-binding protein [K02036; EC 7.3.2.1]
* PP1Y_Mpl11295: branched-chain amino acid transport system substrate-binding protein [K01999]
* PP1Y_Mpl11289: branched-chain amino acid transport system permease protein [K01997]
* PP1Y_Mpl11264: inner-membrane translocator ABC transporter [K01995]
* PP1Y_Mpl10589: branched-chain amino acid transport system substrate-binding protein [K11959]
* PP1Y_Mpl10582: branched-chain amino acid transport system permease protein [K11960]
* PP1Y_Mpl10573: branched-chain amino acid transport system permease protein [K11961]
* PP1Y_Mpl10564: branched-chain amino acid transport system ATP-binding protein [K11962]
* PP1Y_Mpl10556: branched-chain amino acid transport system ATP-binding protein [K11963]
* PP1Y_Lpl762: capsular polysaccharide transport system permease protein [K10107]
* PP1Y_Lpl754: capsular polysaccharide transport system permease protein [K09688]
* PP1Y_Lpl745: capsular polysaccharide transport system ATP-binding protein [K09689; EC 7.6.2.12]
* PP1Y_AT30481: lipoprotein-releasing system permease protein [K09808]
* PP1Y_Mpl5856: lipoprotein-releasing system permease protein [K09808]
* PP1Y_AT30477: lipoprotein-releasing system ATP-binding protein [K09810; EC 7.6.2.-]
* PP1Y_Mpl5870: ABC transporter related [K09810; EC 7.6.2.-]
* PP1Y_AT14237: heme exporter protein C [K02195]
* PP1Y_AT7294: heme exporter protein B [K02194]
* PP1Y_AT7298: heme exporter protein A [K02193; EC 7.6.2.5]
* PP1Y_AT8850: lipopolysaccharide export system permease protein [K07091]
* PP1Y_AT8858: lipopolysaccharide export system permease protein [K11720]
* PP1Y_AT34631: lipopolysaccharide export system ATP-binding protein [K06861; EC 7.5.2.5]
* PP1Y_AT5879: cell division transport system permease protein [K09811]
* PP1Y_AT5876: cell division transport system ATP-binding protein [K09812]
* PP1Y_AT12177: ATP-binding cassette, subfamily B, bacterial [K24821]
* PP1Y_AT26765: ATP-binding cassette, subfamily C, bacterial [K12541]
* PP1Y_AT33356: ATP-binding cassette, subfamily C, bacterial [K12536]
